Lipoprotein biosynthesis (diacylglyceryl transfer) in Rhizobacter gummiphilus

Class: Protein modification. Proteins placed by automatic annotation (unreviewed entries).

Member: phosphatidylglycerol--prolipoprotein diacylglyceryl transferase (EC 2.5.1.145). Genes: lgt (A4W93_12340, A0A1W6L8G9)
  L-cysteinyl-[prolipoprotein] + a 1,2-diacyl-sn-glycero-3-phospho-(1'-sn-glycerol) = an S-1,2-diacyl-sn-glyceryl-L-cysteinyl-[prolipoprotein] + sn-glycerol 1-phosphate + H(+) [RHEA:56712]
